Pathway: Glyoxylate and dicarboxylate metabolism - Neophocaena asiaeorientalis asiaeorientalis (Yangtze finless porpoise)
KEGG pathway nasi00630
Organism: Neophocaena asiaeorientalis asiaeorientalis (Yangtze finless porpoise) (Eukaryotes > Animals > Mammals > Artiodactyla)
Projected from a reference pathway through KEGG orthologs, so not all of it need apply to this organism.
Class: Metabolism > Carbohydrate metabolism

[Propanoyl-CoA metabolism, propanoyl-CoA => succinyl-CoA (module M00741, complete in this genome)]
(1) Propanoyl-CoA => (S)-Methylmalonyl-CoA. ATP + Propanoyl-CoA + HCO3- <=> ADP + Orthophosphate + (S)-Methylmalonyl-CoA (R01859, EC 6.4.1.3). Catalysed by propionyl-CoA carboxylase alpha subunit: PCCA (112396288); propionyl-CoA carboxylase beta subunit: PCCB (112400491).
(2) (S)-Methylmalonyl-CoA => (R)-Methylmalonyl-CoA. (R)-Methylmalonyl-CoA <=> (S)-Methylmalonyl-CoA (R02765, EC 5.1.99.1). Catalysed by methylmalonyl-CoA/ethylmalonyl-CoA epimerase: MCEE (112398327).
(3) (R)-Methylmalonyl-CoA <=> Succinyl-CoA (R00833, EC 5.4.99.2). Catalysed by methylmalonyl-CoA mutase: MMUT (112413906).

[Photorespiration (module M00532, partly present)]
(1) D-Ribulose 1,5-bisphosphate => 2-Phosphoglycolate + 3-Phospho-D-glycerate. Reaction R03140. No gene is listed for this step.
(2) 2-Phosphoglycolate => Glycolate. 2-Phosphoglycolate + H2O <=> Glycolate + Orthophosphate (R01334, EC 3.1.3.18). Catalysed by phosphoglycolate phosphatase: PGP (112409463).
(3) Glycolate + Oxygen <=> Glyoxylate + Hydrogen peroxide (R00475, EC 1.1.3.15). Catalysed by (S)-2-hydroxy-acid oxidase: HAO1 (112412524), HAO2 (112413038).
(4) Hydrogen peroxide => Oxygen. 2 Hydrogen peroxide <=> Oxygen + 2 H2O (R00009, EC 1.11.1.6). Catalysed by catalase: CAT (112404579).
(5) From the product of step 3: Glyoxylate + L-Glutamate => 2-Oxoglutarate + Glycine. Glycine + 2-Oxoglutarate <=> Glyoxylate + L-Glutamate (R00372, EC 2.6.1.44). Catalysed by alanine-glyoxylate transaminase / (R)-3-amino-2-methylpropionate-pyruvate transaminase: AGXT2 (112406009); alanine-glyoxylate transaminase / serine-glyoxylate transaminase / serine-pyruvate transaminase: AGXT (112412320).
  Alternative to step 5: Glyoxylate => Glycine. L-Alanine + Glyoxylate <=> Pyruvate + Glycine (R00369, EC 2.6.1.44). Catalysed by alanine-glyoxylate transaminase / (R)-3-amino-2-methylpropionate-pyruvate transaminase: AGXT2; alanine-glyoxylate transaminase / serine-glyoxylate transaminase / serine-pyruvate transaminase: AGXT.
(6) Glycine => L-Serine. 5,10-Methylenetetrahydrofolate + Glycine + H2O <=> Tetrahydrofolate + L-Serine (R00945, EC 2.1.2.1). Catalysed by glycine hydroxymethyltransferase: SHMT2 (112394283), SHMT1 (112405407).
(7) L-Serine + Glyoxylate <=> Hydroxypyruvate + Glycine (R00588, EC 2.6.1.45). Catalysed by alanine-glyoxylate transaminase / serine-glyoxylate transaminase / serine-pyruvate transaminase: AGXT.
(8) Hydroxypyruvate => D-Glycerate. D-Glycerate + NAD+ <=> Hydroxypyruvate + NADH + H+ (R01388, EC 1.1.1.81). Catalysed by glyoxylate/hydroxypyruvate reductase: GRHPR (112411738). Alternatively: D-Glycerate + NADP+ <=> Hydroxypyruvate + NADPH + H+ (R01392, EC 1.1.1.79, 1.1.1.81). Catalysed by glyoxylate/hydroxypyruvate reductase: GRHPR.
(9) D-Glycerate => 3-Phospho-D-glycerate. Reaction R01514. No gene is listed for this step.
(10) From the product of step 7: Glycine => Ammonia. Glycine + Tetrahydrofolate + NAD+ <=> 5,10-Methylenetetrahydrofolate + Ammonia + CO2 + NADH + H+ (R01221, EC 1.4.1.27). Catalysed by glycine cleavage system P protein (glycine dehydrogenase): GLDC (112392520); dihydrolipoyl dehydrogenase: DLD (112397923); glycine cleavage system T protein (aminomethyltransferase): AMT (112394876).

[Glyoxylate cycle (module M00012, partly present)]
(1) Acetyl-CoA + Oxaloacetate <=> Citrate. Citrate + CoA <=> Acetyl-CoA + H2O + Oxaloacetate (R00351, EC 2.3.3.1). Catalysed by citrate synthase: CS (112394084).
(2) Citrate <=> cis-Aconitate. Citrate <=> cis-Aconitate + H2O (R01325, EC 4.2.1.3). Catalysed by aconitate hydratase: ACO2 (112394631), ACO1 (112405425).
(3) cis-Aconitate <=> Isocitrate. Isocitrate <=> cis-Aconitate + H2O (R01900, EC 4.2.1.3). Catalysed by aconitate hydratase: ACO2, ACO1.
(4) Isocitrate => Glyoxylate. Reaction R00479. No gene is listed for this step.
(5) Acetyl-CoA + Glyoxylate => (S)-Malate. Reaction R00472 or R00473 then R10612. No gene is listed for this step.
(6) (S)-Malate <=> Oxaloacetate. (S)-Malate + NAD+ <=> Oxaloacetate + NADH + H+ (R00342, EC 1.1.1.37). Catalysed by malate dehydrogenase: MDH1 (112404853); malate dehydrogenase: MDH2 (112399991).

[Further reactions]
  Acetyl-CoA => Acetoacetyl-CoA. 2 Acetyl-CoA <=> CoA + Acetoacetyl-CoA (R00238, EC 2.3.1.9). Catalysed by acetyl-CoA C-acetyltransferase: ACAT2 (112401622), ACAT1 (112414491).
  (2S)-Ethylmalonyl-CoA <=> (2R)-Ethylmalonyl-CoA (R09979, EC 5.1.99.1). Catalysed by methylmalonyl-CoA/ethylmalonyl-CoA epimerase: MCEE.
  Glycolate <=> Glyoxylate. Glycolate + NADP+ <=> Glyoxylate + NADPH + H+ (R00465, EC 1.1.1.79). Catalysed by glyoxylate/hydroxypyruvate reductase: GRHPR.
  L-Glutamate => L-Glutamine. ATP + L-Glutamate + Ammonia <=> ADP + Orthophosphate + L-Glutamine (R00253, EC 6.3.1.2). Catalysed by glutamine synthetase: GLUL (112408981).
  Hydroxypyruvate <=> 2-Hydroxy-3-oxopropanoate (R01394, EC 5.3.1.22). Catalysed by hydroxypyruvate isomerase: HYI (112399520).
  D-Glycerate => 2-Phospho-D-glycerate. D-Glycerate + ATP <=> 2-Phospho-D-glycerate + ADP (R08572, EC 2.7.1.165). Catalysed by glycerate 2-kinase: GLYCTK (112400600).
  Acetate => Acetyl-CoA. ATP + Acetate + CoA <=> AMP + Diphosphate + Acetyl-CoA (R00235, EC 6.2.1.1). Catalysed by acetyl-CoA synthetase: ACSS2 (112398397), ACSS1 (112404639).
  4-Hydroxy-2-oxoglutarate <=> Pyruvate + Glyoxylate (R00470, EC 4.1.3.16). Catalysed by 4-hydroxy-2-oxoglutarate aldolase: HOGA1 (112393068).
  N-Formylderivatives => Formate. L-Formylkynurenine + H2O <=> Formate + L-Kynurenine (R01959, EC 3.5.1.9). Catalysed by arylformamidase: AFMID (112410441).

[Modules complete in this genome]
  Propanoyl-CoA metabolism, propanoyl-CoA => succinyl-CoA (M00741)
  Glycine cleavage system (M00621)
